GDP-alpha-D-mannose biosynthesis in Fusarium sporotrichioides

Class: Nucleotide-sugar biosynthesis. Proteins placed by automatic annotation (unreviewed entries).

Sub-pathway: alpha-D-mannose 1-phosphate from D-fructose 6-phosphate
Step 1 of 2: mannose-6-phosphate isomerase (EC 5.3.1.8). Genes: FSPOR_10662 (A0A395RK54), FSPOR_3564 (A0A395SF63)
  D-mannose 6-phosphate = D-fructose 6-phosphate [RHEA:12356]
Step 2 of 2: phosphomannomutase (EC 5.4.2.8). Genes: FSPOR_9432 (A0A395RPZ3)
  alpha-D-mannose 1-phosphate = D-mannose 6-phosphate [RHEA:11140]

Sub-pathway: GDP-alpha-D-mannose from alpha-D-mannose 1-phosphate (GTP route)
Step 1 of 1: mannose-1-phosphate guanylyltransferase (EC 2.7.7.13). Genes: FSPOR_9669 (A0A395RNW5)
  alpha-D-mannose 1-phosphate + GTP + H(+) = GDP-alpha-D-mannose + diphosphate [RHEA:15229]

Not placed at a step:
Other members. Genes: FSPOR_1176 (A0A395SR68)
